Glycerophospholipid metabolism in Alkalicella caledoniensis

Class: Membrane lipid metabolism. Proteins placed by automatic annotation (unreviewed entries).

Member: glycerol-3-phosphate dehydrogenase [NAD(P)(+)] (EC 1.1.1.94); glycerol-3-phosphate dehydrogenase (NAD(+)) (EC 1.1.1.8). Genes: gpsA (HYG86_01465, A0A7G9W4B5)
  sn-glycerol 3-phosphate + NAD(+) = dihydroxyacetone phosphate + NADH + H(+) [RHEA:11092]
  sn-glycerol 3-phosphate + NADP(+) = dihydroxyacetone phosphate + NADPH + H(+) [RHEA:11096]
